A KEGG organism pathway
Organism: Candidatus Saccharibacteria bacterium RAAC3_TM7_1 (Prokaryotes > Bacteria > Bacteria incertae sedis > unclassified Saccharibacteria)
Genes are placed on KEGG's reference pathway by orthology. The organism may not use every step.

[Reaction sequence 1]
1) GDP-mannose => GDP-4-dehydro-6-deoxy-D-mannose. GDP-mannose <=> GDP-4-dehydro-6-deoxy-D-mannose + H2O (R00888, EC 4.2.1.47). Catalysed by GDPmannose 4,6-dehydratase: RAAC3_TM7C01G0308.
2) GDP-4-dehydro-6-deoxy-D-mannose => GDP-6-deoxy-D-mannose. GDP-6-deoxy-D-mannose + NAD+ <=> GDP-4-dehydro-6-deoxy-D-mannose + NADH + H+ (R03397, EC 1.1.1.281). Catalysed by GDP-4-dehydro-6-deoxy-D-mannose reductase: RAAC3_TM7C01G0307. Alternatively: GDP-6-deoxy-D-mannose + NADP+ <=> GDP-4-dehydro-6-deoxy-D-mannose + NADPH + H+ (R03399, EC 1.1.1.281). Catalysed by GDP-4-dehydro-6-deoxy-D-mannose reductase: RAAC3_TM7C01G0307.

[Further reactions]
  UDP-glucose => UDP-glucuronate. UDP-glucose + H2O + 2 NAD+ <=> UDP-glucuronate + 2 NADH + 2 H+ (R00286, EC 1.1.1.22). Catalysed by UDPglucose 6-dehydrogenase: RAAC3_TM7C01G0286.
  UDP-N-acetyl-alpha-D-glucosamine <=> UDP-N-acetyl-D-mannosamine (R00420, EC 5.1.3.14). Catalysed by UDP-N-acetylglucosamine 2-epimerase (non-hydrolysing): RAAC3_TM7C01G0290.
  D-Mannose 1-phosphate <=> GDP-mannose. GTP + D-Mannose 1-phosphate <=> Diphosphate + GDP-mannose (R00885, EC 2.7.7.13). Catalysed by mannose-1-phosphate guanylyltransferase: RAAC3_TM7C01G0285.
  D-Glucose 1-phosphate <=> UDP-glucose. UTP + D-Glucose 1-phosphate <=> Diphosphate + UDP-glucose (R00289, EC 2.7.7.9). Catalysed by UTP--glucose-1-phosphate uridylyltransferase: RAAC3_TM7C01G0545, RAAC3_TM7C01G0850.

This pathway is O-Antigen nucleotide sugar biosynthesis - Candidatus Saccharibacteria bacterium RAAC3_TM7_1.
KEGG pathway sbe00541
Class: Metabolism > Glycan biosynthesis and metabolism

[Modules complete in this genome]
  GDP-D-Rha biosynthesis, GDP-Man => GDP-D-Rha (M01018)
